isoflavonoid biosynthesis I

Organism: Phaseolus vulgaris
Source: CommonbeanCyc enzyme list, placed on PMN pathways by enzyme name (computationally predicted pathway/genome database)

Steps:
1. isoliquiritigenin => (2S)-liquiritigenin (EC 5.5.1.6; RXN-3221)
   enzyme: Chalcone isomerase, encoded by Phvul.005G064600, Phvul.002G276500, Phvul.007G008500, Phvul.001G037700, Phvul.001G152000, Phvul.005G064500, Phvul.003G216600, Phvul.007G008600, Phvul.009G143100
2. (2S)-liquiritigenin + 2 NADPH + dioxygen => 2-hydroxyisoflavanone + 2 NADP+ + H2O (EC 1.14.13.-; RXN-3283)
   enzyme: liquiritigenin,NADPH:oxygen oxidoreductase, encoded by Phvul.003G051800, Phvul.003G051801, Phvul.003G051700, Phvul.003G074000
3. 2-hydroxyisoflavanone => daidzein + H2O (EC 4.2.1.105; RXN-3284)
   enzyme: 2-hydroxyisoflavanone dehydratase, encoded by Phvul.007G054300, Phvul.002G047500, Phvul.007G054200, Phvul.003G295000, Phvul.007G054400
4. daidzein + S-adenosyl-L-methionine => H+ + isoformononetin + S-adenosyl-L-homocysteine (EC 2.1.1.150; RXN-3481)
   enzyme: Isoflavone 7-O-methyltransferase, encoded by Phvul.007G114000
5. isoliquiritigenin + S-adenosyl-L-methionine => 2'-O-methylisoliquiritigenin + S-adenosyl-L-homocysteine (EC 2.1.1.154; RXN-3501)
   enzyme: isoliquiritigenin-2'-O-methyltransferase, encoded by Phvul.003G006200, Phvul.008G040232, Phvul.007G091000, Phvul.003G006100, Phvul.005G032300, Phvul.003G006000, Phvul.007G090100, Phvul.008G040166

Genes (27): Phvul.005G064600, Phvul.002G276500, Phvul.007G008500, Phvul.001G037700, Phvul.001G152000, Phvul.005G064500, Phvul.003G216600, Phvul.007G008600, Phvul.009G143100, Phvul.003G051800, Phvul.003G051801, Phvul.003G051700, Phvul.003G074000, Phvul.007G054300, Phvul.002G047500, Phvul.007G054200, Phvul.003G295000, Phvul.007G054400, Phvul.007G114000, Phvul.003G006200, Phvul.008G040232, Phvul.007G091000, Phvul.003G006100, Phvul.005G032300, Phvul.003G006000, Phvul.007G090100, Phvul.008G040166

Identifier: PWY-2002
Pathway class: Isoflavonoid Phytoalexin Biosynthesis; Isoflavonoid Biosynthesis
Linked pathways: (2S)-liquiritigenin -> 6,7,4'-trihydroxyisoflavone biosynthesis; 2-hydroxyisoflavanone -> formononetin biosynthesis; daidzein -> daidzein conjugates interconversion; isoliquiritigenin -> flavonoid biosynthesis
Expected taxonomic range: Fabaceae
Evidence in the reference record: computational

Summary (from the reference record of this pathway):
Isoflavonoids comprise a large group of secondary metabolites involved in plant-pathogen and plant-animal chemical warfare. These compounds are also involved in establishing the symbiotic relationship between legumes and rhizobial bacteria. Isoflavonoids are restrictive distributed in the plant kingdom, being mostly biosynthesized in plants of the subfamily Papilionoideae of the Leguminosae. Much of the interest in these secondary metabolites is based upon the finding that isoflavones and related compounds can act as estrogens in humans. Consequently, those compounds have now been termed phytoestrogens. In view of their perceived chemopreventive activities against hormone-dependent cancers, cardiovascular disease, and postmenopausal ailments, isoflavonoids are considered as major targets for metabolic engineering.
